Gut microbiome atlas model msp_0173: Pyrimidine metabolism
Organism: Christensenellaceae bacterium Phil1 & [Clostridium] sp. CAG:226 (metagenomic species pangenome msp_0173)
49 reactions.
The model file names no subsystems; reactions are grouped by the subsystem or pathway that their identifiers have in BiGG, VMH, KEGG or MetaCyc, so a group may be only a fragment of its pathway.

reaction | equation | compartment | EC | gene rule | PMID
rxn00362: Cytidine-5'-monophosphate phosphoribo(deoxyribo)hydrolase | H2O + CMP ⇌ ribose-5-phosphate + Cytosine | cytosol | 3.2.2.10 | - | -
rxn00776: Uracil hydro-lyase (adding D-ribose 5-phosphate) | Uracil + ribose-5-phosphate → H2O + Pseudouridine 5'-phosphate | cytosol | 4.2.1.70 | - | -
rxn00717: Cytosine aminohydrolase | H2O + H+ + Cytosine → NH3 + Uracil | cytosol | 3.5.4.1 | - | -
rxn00711: UMP:pyrophosphate phosphoribosyltransferase | Uracil + PRPP → PPi + UMP | cytosol | 2.4.2.9 | - | -
rxn00119: ATP:nucleoside-phosphate phosphotransferase | ATP + UMP ⇌ ADP + UDP | cytosol | 2.7.4.4, 2.7.4.14, 2.7.4.22, 2.7.4.- | - | -
rxn00708: Uridine 5'-monophosphate phosphohydrolase | H2O + UMP → Phosphate + H+ + Uridine | cytosol | 3.1.3.5, 3.1.3.5 | - | -
rxn00709: ATP:uridine 5'-phosphotransferase | ATP + Uridine → ADP + UMP | cytosol | 2.7.1.48 | - | -
rxn00710: Orotidine-5'-phosphate carboxy-lyase | H+ + Orotidylic acid ⇌ CO2 + UMP | cytosol | 4.1.1.23 | - | -
rxn00712: UTP:uridine 5'-phosphotransferase | UTP + Uridine → UDP + UMP | cytosol | 2.7.1.48 | - | -
rxn00713: GTP:uridine 5'-phosphotransferase | GTP + Uridine → GDP + UMP | cytosol | 2.7.1.48 | - | -
rxn00715: ITP:uridine 5'-phosphotransferase | ITP + Uridine → IDP + UMP | cytosol | 2.7.1.48 | - | -
rxn01366: Uridine:orthophosphate ribosyltransferase | Phosphate + H+ + Uridine ⇌ Uracil + Ribose 1-phosphate | cytosol | 2.4.2.2, 2.4.2.3 | - | -
rxn01799: deoxyuridine:orthophosphate 2-deoxy-D-ribosyltransferase | Phosphate + H+ + Deoxyuridine ⇌ Uracil + deoxyribose-1-phosphate | cytosol | 2.4.2.1, 2.4.2.4, 2.4.2.23, 2.4.2.2 | - | -
rxn01146: Thymidine:orthophosphate deoxyribosyltransferase | Phosphate + H+ + Thymidine ⇌ Thymine + deoxyribose-1-phosphate | cytosol | 2.4.2.4 | - | -
rxn01648: Cytidine:orthophosphate alpha-D-ribosyltransferase | Phosphate + H+ + Cytidine ⇌ Cytosine + Ribose 1-phosphate | cytosol | 2.4.2.2 | - | -
rxn01370: dGTP:uridine 5'-phosphotransferase | dGTP + Uridine → UMP + dGDP | cytosol | 2.7.1.48 | - | -
rxn01679: dUTP:uridine 5'-phosphotransferase | Uridine + dUTP → UMP + dUDP | cytosol | 2.7.1.48 | - | -
rxn01517: ATP:dTMP phosphotransferase | ATP + dUMP ⇌ ADP + dUDP | cytosol | 2.7.4.4, 2.7.4.9 | - | -
rxn00363: Cytidine-5'-monophosphate phosphohydrolase | H2O + CMP → Phosphate + H+ + Cytidine | cytosol | 3.1.3.5, 3.1.3.5 | - | -
rxn00365: ATP:cytidine 5'-phosphotransferase | ATP + Cytidine → ADP + CMP | cytosol | 2.7.1.48 | - | -
rxn00368: UTP:cytidine 5'-phosphotransferase | UTP + Cytidine → UDP + CMP | cytosol | 2.7.1.48 | - | -
rxn00369: GTP:cytidine 5'-phosphotransferase | GTP + Cytidine → GDP + CMP | cytosol | 2.7.1.48 | - | -
rxn00707: ITP:cytidine 5'-phosphotransferase | ITP + Cytidine → CMP + IDP | cytosol | 2.7.1.48 | - | -
rxn01368: Cytidine aminohydrolase | H2O + H+ + Cytidine → NH3 + Uridine | cytosol | 3.5.4.5 | - | -
rxn01510: dGTP:cytidine 5'-phosphotransferase | dGTP + Cytidine → CMP + dGDP | cytosol | 2.7.1.48 | - | -
rxn01706: dUTP:cytidine 5'-phosphotransferase | dUTP + Cytidine → CMP + dUDP | cytosol | 2.7.1.48 | - | -
rxn00364: ATP:CMP phosphotransferase | ATP + CMP ⇌ ADP + CDP | cytosol | 2.7.4.14 | - | -
rxn00410: UTP:ammonia ligase(ADP-forming) | ATP + NH3 + UTP ⇌ ADP + Phosphate + CTP + 2 H+ | cytosol | 6.3.4.2 | - | -
rxn00412: UTP:ammonia ligase(ADP-forming) | H2O + ATP + L-Glutamine + UTP → ADP + Phosphate + L-Glutamate + CTP + 2 H+ | cytosol | 6.3.4.2 | - | -
rxn00414: Carbon-dioxide:L-glutamine amido-ligase (ADP-forming, | H2O + 2 ATP + L-Glutamine + H2CO3 → 2 ADP + Phosphate + L-Glutamate + H+ + Carbamoylphosphate | cytosol | 6.3.5.5 | - | -
rxn01018: Carbamoyl-phosphate:L-aspartate carbamoyltransferase | L-Aspartate + Carbamoylphosphate → Phosphate + 2 H+ + N-Carbamoyl-L-aspartate | cytosol | 2.1.3.2 | - | -
rxn01465: (S)-Dihydroorotate amidohydrolase | H2O + S-Dihydroorotate ⇌ H+ + N-Carbamoyl-L-aspartate | cytosol | 3.5.2.3 | - | -
rxn01025: 5-Methylcytosine aminohydrolase | H2O + H+ + 5-Methylcytosine → NH3 + Thymine | cytosol | 3.5.4.1 | - | -
rxn01361: (S)-Dihydroorotate:(acceptor) oxidoreductase | NADH + H+ + Orotate → NAD + S-Dihydroorotate | cytosol | 1.3.1.14, 1.3.99.11, 1.3.3.2 | - | -
rxn01362: Orotidine-5'-phosphate:pyrophosphate phosphoribosyltransferase | PRPP + Orotate → PPi + Orotidylic acid | cytosol | 2.4.2.10 | - | -
rxn01513: ATP:dTMP phosphotransferase | ATP + dTMP ⇌ ADP + dTDP | cytosol | 2.7.4.12, 2.7.4.9 | - | -
rxn01626: 5,6-Dihydrouracil amidohydrolase | H2O + Hydrouracil → H+ + 3-Ureidopropanoate | cytosol | 3.5.2.2 | - | -
rxn01800: Deoxycytidine aminohydrolase | H2O + H+ + Deoxycytidine → NH3 + Deoxyuridine | cytosol | 3.5.4.14, 3.5.4.5 | - | -
rxn01518: ATP:deoxyuridine 5'-phosphotransferase | ATP + Deoxyuridine → ADP + dUMP | cytosol | 2.7.1.21 | - | -
rxn01521: 5'-nucleotidase (dUMP) | H2O + dUMP → Phosphate + H+ + Deoxyuridine | cytosol | 3.1.3.5, 3.1.3.5 | - | -
rxn02190: 5,6-Dihydrothymine amidohydrolase | H2O + Dihydrothymine → H+ + 3-Ureidoisobutyrate | cytosol | 3.5.2.2 | - | -
rxn02375: ATP:pseudouridine 5'-phosphotransferase | ATP + Pseudouridine → ADP + Pseudouridine 5'-phosphate | cytosol | 2.7.1.83 | - | -
rxn02522: 2',3'-Cyclic UMP 3'-nucleotidohydrolase | H2O + 2',3'-Cyclic UMP → 3'-UMP | cytosol | 3.1.4.16 | - | -
rxn01367: Uridine 3'-monophosphate phosphohydrolase | H2O + 3'-UMP → Phosphate + H+ + Uridine | cytosol | 3.1.3.6 | - | -
rxn02762: 2',3'-Cyclic CMP 3'-nucleotidohydrolase | H2O + 2',3'-Cyclic CMP → 3'-CMP | cytosol | 3.1.4.16 | - | -
rxn01704: Cytidine 3'-phosphate phosphohydrolase | H2O + 3'-CMP → Phosphate + H+ + Cytidine | cytosol | 3.1.3.6 | - | -
rxn05236: Ribonucleotide reductase: UTP | UTP + trdrd → H2O + dUTP + trdox | cytosol | 1.17.4.2 | - | -
rxn01519: dUTP nucleotidohydrolase | H2O + dUTP → PPi + dUMP | cytosol | 3.6.1.19, 3.6.1.23 | - | -
rxn05289: TRDR | NADP + trdrd → NADPH + H+ + trdox | cytosol | 1.6.4.5, 1.8.1.9 | - | -